PRPP biosynthesis I

Organism: Brachypodium distachyon
Source: BrachyCyc Gramene table (computationally predicted pathway/genome database)

Reactions in order:
1. D-ribose 5-phosphate + ATP => H+ + 5-phospho-α-D-ribose 1-diphosphate + AMP (EC 2.7.6.1; PRPPSYN-RXN)
   enzyme: tumor necrosis factor receptor binding, encoded by BRADI3G53290
   enzyme: unnamed (annotated "nucleotide biosynthetic process"), encoded by BRADI1G78697, BRADI3G02680, BRADI1G35940, BRADI2G48590

Genes (5): BRADI3G53290, BRADI1G78697, BRADI3G02680, BRADI1G35940, BRADI2G48590

Identifier: PWY0-662
Synonyms: 5-phosphoribosyl 1-pyrophosphate biosynthesis
Pathway class: Sugar Phosphate Biosynthesis
Linked pathways: D-ribose 5-phosphate -> pentose phosphate pathway (non-oxidative branch) -> ribose phosphorylation
Evidence in the reference record: experimental

Summary (from the reference record of this pathway):
General background: Phosphoribosyl-α-1-diphosphate (PRPP) is the starting point for the de novo biosynthesis of purines (see DENOVOPURINE3-PWY, superpathway of purine nucleotides de novo biosynthesis I) and histidine biosynthesis and is the phosphoribosyl donor involved in the biosynthesis and salvage of pyrimidines (see UMP biosynthesis, pyrimidine salvage pathway) and tryptophan biosynthesis. Therefore PRPP synthases catalyzing PRPP are believed to be essential for all free living organisms [PMID 15820655]. PRPP may be synthesized from ribose 5-phosphate by PRPP synthase or, alternately, by the enzymes phosphopentomutase, ribose 1-phosphokinase (putative), and ribose 1,5-bisphosphokinase as shown in E. coli [PMID 12700258]. About the pathway: The PRPP synthases catalyzing the formation of PRPP from ribose 5-phosphate (RPP) can be divided into two classes. Class 1 comprises the 'classical' PRPP synthases requiring inorganic phosphate (Pi) for maximal activity. Class 2 is a recently discovered novel group of PRPP synthases which do not need Pi for activity, exhibit a low specificity for diphosphoryl donors and lack allosteric regulation [PMID 11278632] [PMID 11604537]. The genes encoding four isoforms of 5-phospho-D-ribosyl alpha-1-diphosphate synthase, i.e. PRPP synthases 1 to 4 have been identified in Arabidopsis thaliana and partially characterized. PRPP synthases 1 and 2 belong to the classic class I and reach maximal activity only when provided with Pi whereas PRPP synthases 3 and 4 were independent of Pi for activity [PMID 10082968]. The occurrence of those two classes of PRPP synthases in plants has been discussed as a functional redundancy that may support the PRPP formation over a wide range and more independent of intracellular Pi concentrations.
